Organism: Magnetospira QH-2, genome GCF_000968135.1 (Alphaproteobacteria); 9 of 12 orthologous groups of one pathway present.

- AtpA, FoF1-type ATP synthase, alpha subunit (COG0056; EC 7.1.2.2): MGMAQ_RS01905 (WP_046020204.1, 510 aa)
  ATP + H2O + 4 H(+)(in) = ADP + phosphate + 5 H(+)(out)
- AtpD, FoF1-type ATP synthase, beta subunit (COG0055; EC 7.1.2.2): MGMAQ_RS01915 (WP_046020206.1, 475 aa)
  ATP + H2O + 4 H(+)(in) = ADP + phosphate + 5 H(+)(out)
- AtpG, FoF1-type ATP synthase, gamma subunit (COG0224; EC 7.1.2.2): MGMAQ_RS01910 (WP_046020205.1, 296 aa)
  ATP + H2O + 4 H(+)(in) = ADP + phosphate + 5 H(+)(out)
- AtpH, FoF1-type ATP synthase, delta subunit (COG0712; EC 7.1.2.2): MGMAQ_RS01900 (WP_046020203.1, 186 aa)
  ATP + H2O + 4 H(+)(in) = ADP + phosphate + 5 H(+)(out)
- AtpC, FoF1-type ATP synthase, epsilon subunit (COG0355; EC 7.1.2.2): MGMAQ_RS01920 (WP_046020207.1, 144 aa)
  ATP + H2O + 4 H(+)(in) = ADP + phosphate + 5 H(+)(out)
- AtpB, FoF1-type ATP synthase, membrane subunit a (COG0356; EC 7.1.2.2): MGMAQ_RS03380 (WP_046020433.1, 241 aa)
  ATP + H2O + 4 H(+)(in) = ADP + phosphate + 5 H(+)(out)
- AtpF, FoF1-type ATP synthase, membrane subunit b or b' (COG0711; EC 7.1.2.2): MGMAQ_RS03390 (WP_046020435.1, 163 aa), MGMAQ_RS03395 (WP_046020436.1, 179 aa)
  ATP + H2O + 4 H(+)(in) = ADP + phosphate + 5 H(+)(out)
- AtpE, FoF1-type ATP synthase, membrane subunit c/Archaeal/vacuolar-type H+-ATPase, subunit K (COG0636; EC 7.1.2.2): MGMAQ_RS03385 (WP_046020434.1, 74 aa)
  ATP + H2O + 4 H(+)(in) = ADP + phosphate + 5 H(+)(out)
- AtpZ, FoF1-type ATP synthase AtpZ/Atp1/AtpQ subunit, putative Ca2+/Mg2+ transporter (COG5336; EC 7.1.2.2): MGMAQ_RS03375 (WP_046020432.1, 131 aa)
  ATP + H2O + 4 H(+)(in) = ADP + phosphate + 5 H(+)(out)
Not found in this genome: AtpI (COG3312), Atp1 (COG5756), AtpR (COG5757)

Pathway or system: FoF1-type ATP synthase.
